Pathway: Aminobenzoate degradation - Caldilinea aerophila
KEGG pathway cap00627
Organism: Caldilinea aerophila (Prokaryotes > Bacteria > Chloroflexota > Caldilinea)
Genes are placed on KEGG's reference pathway by orthology. The organism may not use every step.
Class: Metabolism > Xenobiotics biodegradation and metabolism

## Reactions
  Benzoyl phosphate => Benzoate. Benzoyl phosphate + H2O <=> Benzoate + Orthophosphate (R01421, EC 3.6.1.7). Catalysed by acylphosphatase: acyP (CLDAP_34900).
  Crotonoyl-CoA => (S)-3-Hydroxybutanoyl-CoA. (S)-3-Hydroxybutanoyl-CoA <=> Crotonoyl-CoA + H2O (R03026, EC 4.2.1.17). Catalysed by enoyl-CoA hydratase: echA (CLDAP_07100).
  Benzamide => Benzoate. Benzamide + H2O <=> Benzoate + Ammonia (R05590, EC 3.5.1.4). Catalysed by amidase: CLDAP_08410.
